Organism: Sphingobium wenxiniae LL03. Proteins placed by automatic annotation (unreviewed entries).

Member: L-erythrulose-1-phosphate isomerase (EC 5.3.1.33). Genes: tpiA (L485_15175, T0HPS1)
  L-erythrulose 1-phosphate = D-erythrulose 4-phosphate [RHEA:49588]

Pathway: erythritol degradation (carbohydrate metabolism) in Sphingobium wenxiniae LL03.
